Protein modification > phosphorylation > TKL protein kinase superfamily > RLCK-VIII receptor-like protein kinase families
Pisum sativum, MapMan bin assignment (PLAZA 5.0)

Identifier: 18.4.1.38
Parent bin: Protein modification > phosphorylation > TKL protein kinase superfamily
Child terms with annotated genes: Protein modification > phosphorylation > TKL protein kinase superfamily > RLCK-VIII receptor-like protein kinase families > receptor-like protein kinase (RLCK-VIII) (5); Protein modification > phosphorylation > TKL protein kinase superfamily > RLCK-VIII receptor-like protein kinase families > receptor-like protein kinase (RLCK-VIII-sis) (2)

Protein modification > phosphorylation > TKL protein kinase superfamily > RLCK-VIII receptor-like protein kinase families > receptor-like protein kinase (RLCK-VIII) (5):
Psat0ss1196g0160, Psat3g067640, Psat6g088520, Psat6g159240, Psat6g241400

Protein modification > phosphorylation > TKL protein kinase superfamily > RLCK-VIII receptor-like protein kinase families > receptor-like protein kinase (RLCK-VIII-sis) (2):
Psat7g192120 Psat5g278880
